Polypeptide chain elongation in Allonocardiopsis opalescens

Class: Protein biosynthesis. Proteins placed by automatic annotation (unreviewed entries).

Other members. Genes: efp (CLV72_10446, A0A2T0Q3T8)
